Organism: Solanum tuberosum
Source: MapMan bin assignment (PLAZA 5.0)

Genes assigned to this bin (1):
- PGSC0003DMG400014174

MapMan bin: RNA biosynthesis > transcriptional regulation > transcription factor (LFY)
Identifier: 15.5.38
Parent bin: RNA biosynthesis > transcriptional regulation
